Serotonin biosynthesis in Burhinus bistriatus

Class: Aromatic compound metabolism. Proteins placed by automatic annotation (unreviewed entries).

Sub-pathway: serotonin from L-tryptophan
Step 1 of 2: tryptophan 5-monooxygenase (EC 1.14.16.4). Genes: Tph2 (BURBIS_R05323, A0A7K4T234), Tph1 (BURBIS_R03712, A0A7K4T2E8)
  (6R)-L-erythro-5,6,7,8-tetrahydrobiopterin + L-tryptophan + O2 = 5-hydroxy-L-tryptophan + (4aS,6R)-4a-hydroxy-L-erythro-5,6,7,8-tetrahydrobiopterin [RHEA:16709]
